Path2Models BMID000000141255: Butanoate metabolism
Organism: Xenopus tropicalis
22 reactions and 35 genes.
The model assigns no subsystems; reactions are grouped by the KEGG pathway of their KEGG reaction, so a group may be only a fragment of its pathway. Arrows are two-way because the pipeline did not curate directions.

- H(+) + crotonoyl-CoA(4-) + FADH2 <=> H(+) + butanoyl-CoA + FAD in the intracellular. Butanoyl-CoA:oxygen 2-oxidoreductase (EC 1.3.3.6, 1.3.8.1, 1.3.8.7, 1.3.99.-, 1.3.99.2, 1.3.99.3), encoded by acadsb or acads or acadm or acox3 or acox1.
- H(+) + NADH(2-) + crotonoyl-CoA(4-) <=> butanoyl-CoA + NAD(+) in the intracellular. Butanoyl-CoA:(acceptor) 2,3-oxidoreductase (EC 1.3.1.44, 1.3.8.1, 1.3.99.2), encoded by acads or acox3 or acadm or acadsb or acox1.
- diphosphate(3-) + AMP + butanoyl-CoA <=> CoA + ATP + butyrate in the intracellular. Butanoate:CoA ligase (AMP-forming) (EC 6.2.1.2, 6.2.1.30), encoded by acsm3.
- acetyl-CoA(4-) + butyrate <=> butanoyl-CoA + acetate in the intracellular. Butanoyl-CoA:acetate CoA-transferase (EC 2.8.3.8), encoded by acsm3.
- H(+) + NADH(2-) + acetoacetyl-CoA(4-) <=> (S)-3-hydroxybutanoyl-CoA(4-) + NAD(+) in the intracellular. (S)-3-Hydroxybutanoyl-CoA:NAD+ oxidoreductase (EC 1.1.1.157, 1.1.1.211, 1.1.1.35), encoded by ehhadh or hadh.
- H2O + crotonoyl-CoA(4-) <=> (S)-3-hydroxybutanoyl-CoA(4-) in the intracellular. (S)-3-Hydroxybutanoyl-CoA hydro-lyase (EC 4.2.1.-, 4.2.1.116, 4.2.1.17, 4.2.1.55), encoded by ehhadh or hadha or echs1.
- H(+) + acetoacetyl-CoA(4-) + NADPH <=> (S)-3-hydroxybutanoyl-CoA(4-) + NADP(+) in the intracellular. (S)-3-Hydroxybutanoyl-CoA:NADP+ oxidoreductase (EC 1.1.1.157, 1.1.1.35), encoded by ehhadh or hadh.
- 2 H(+) + succinate(2-) + NADPH <=> 4-oxobutanoate + H2O + NADP(+) in the intracellular. Succinate-semialdehyde:NADP+ oxidoreductase (EC 1.2.1.16, 1.2.1.79), encoded by aldh5a1.
- 2 H(+) + NADH(2-) + succinate(2-) <=> 4-oxobutanoate + H2O + NAD(+) in the intracellular. Succinate-semialdehyde:NAD+ oxidoreductase (EC 1.2.1.16, 1.2.1.24), encoded by aldh5a1.
- (R)-3-hydroxybutanoate + NAD(+) <=> H(+) + NADH(2-) + acetoacetate in the intracellular. (R)-3-Hydroxybutanoate:NAD+ oxidoreductase (EC 1.1.1.30), encoded by bdh2 or bdh1a or bdh1b.
- acetoacetate + acetyl-CoA(4-) <=> (3S)-3-hydroxy-3-methylglutaryl-CoA(5-) in the intracellular. (S)-3-hydroxy-3-methylglutaryl-CoA acetoacetate-lyase (acetyl-CoA-forming) (EC 4.1.3.4), encoded by hmgcl.
- H(+) + CoA + (3S)-3-hydroxy-3-methylglutaryl-CoA(5-) <=> acetoacetyl-CoA(4-) + H2O + acetyl-CoA(4-) in the intracellular. acetyl-CoA:acetoacetyl-CoA C-acetyltransferase (thioester-hydrolysing, carboxymethyl-forming) (EC 2.3.3.10, 4.1.3.5), encoded by hmgcs1.
- CoA + acetoacetyl-CoA(4-) <=> 2 acetyl-CoA(4-) in the intracellular. Acetyl-CoA:acetyl-CoA C-acetyltransferase (EC 2.3.1.16, 2.3.1.9), encoded by acat2 or acat1.
- CoA + pyruvate <=> acetyl-CoA(4-) + formate in the intracellular. Acetyl-CoA:formate C-acetyltransferase (EC 1.97.1.4, 2.3.1.54), encoded by pdhx or dld or pdhb or dlat or pdha1.
- H(+) + CO(2) + reduced ferredoxin + acetyl-CoA(4-) <=> CoA + oxidized ferredoxin + pyruvate in the intracellular. pyruvate:ferredoxin 2-oxidoreductase (CoA-acetylating) (EC 1.2.7.-, 1.2.7.1), encoded by pdhx or dld or pdhb or dlat or pdha1.
- 4-oxobutanoate + L-alanine zwitterion <=> 4-aminobutanoate + pyruvate in the intracellular. 4-aminobutyrate transaminase (pyruvate dependent) (EC 2.6.1.-, 2.6.1.96), encoded by abat.
- 4-oxobutanoate + L-glutamate <=> 4-aminobutanoate + 2-oxoglutarate in the intracellular. 4-aminobutanoate:2-oxoglutarate aminotransferase (EC 2.6.1.19), encoded by abat.
- H(+) + L-glutamate <=> CO(2) + 4-aminobutanoate in the intracellular. L-glutamate 1-carboxy-lyase (4-aminobutanoate-forming) (EC 4.1.1.15, 4.1.1.19), encoded by gad1.2 or gad2 or gad1.
- H(+) + 2-hydroxyglutarate(2-) + FAD <=> H(+) + 2-oxoglutarate + FADH2 in the intracellular. 2-Hydroxyglutarate:(acceptor) 2-oxidoreductase (EC 1.1.99.2), encoded by l2hgdh.
- acetoacetate + succinyl-CoA(5-) <=> acetoacetyl-CoA(4-) + succinate(2-) in the intracellular. succinyl-CoA:acetoacetate CoA-transferase (EC 2.8.3.5), encoded by 100487701 or oxct1.
- diphosphate(3-) + acetoacetyl-CoA(4-) + AMP <=> CoA + acetoacetate + ATP in the intracellular. Acetoacetate:CoA ligase (AMP-forming) (EC 6.2.1.16), encoded by aacs.
- succinate(2-) + Ubiquinone <=> Ubiquinol + fumarate(2-) in the intracellular. Succinate:ubiquinone oxidoreductase (EC 1.3.5.1), encoded by sdhb or sdhd or sdhc or sdha.

Genes: sdhb, sdhd, sdhc, sdha, acadsb, acads, acadm, acox3, acox1, ehhadh, hadh, hadha, echs1, acat2, acat1, hmgcs1, hmgcl, bdh2, bdh1a, bdh1b, 100487701, oxct1, aldh5a1, abat, gad1.2, gad2, gad1, aacs, acsm3, l2hgdh, pdhx, dld, pdhb, dlat, pdha1